Organism: Cyanidioschyzon merolae
Source: MapMan bin assignment (Mercator4 X4, Ensembl Plants 39)

Genes assigned to this bin (1):
- CYME_CMH050C (hypothetical protein)

MapMan bin: Coenzyme metabolism > tetrapyrrol biosynthesis > siroheme synthesis > sirohydrochlorin ferrochelatase
Identifier: 7.12.3.2
Parent bin: Coenzyme metabolism > tetrapyrrol biosynthesis > siroheme synthesis
